Organism: Oryza brachyantha
Source: MapMan bin assignment (PLAZA 5.0)

Mitochondrial dehydrogenase complex (10):
LOC102700877, LOC102704822, LOC102707264, LOC102708250, LOC102713554, LOC102713977, LOC102716846, LOC102719045, OB01G23500, OB08G28560

MapMan bin: Cellular respiration > pyruvate oxidation
Identifier: 2.2
Parent bin: Cellular respiration
Child terms with annotated genes: Cellular respiration > pyruvate oxidation > mitochondrial pyruvate dehydrogenase complex (10)
